Organism: Gossypium hirsutum. Proteins placed by automatic annotation (unreviewed entries).

Sub-pathway: L-valine from pyruvate
Step 1 of 4: acetolactate synthase (EC 2.2.1.6). Genes: AHAS (Q42767), LOC107914656 (A0A1U8K9E9), LOC107927463 (A0A1U8LLE8), LOC107938702 (A0A1U8MKS7), LOC107938712 (A0A1U8MPI5)
  2 pyruvate + H(+) = (2S)-2-acetolactate + CO2 [RHEA:25249]
Step 2 of 4: ketol-acid reductoisomerase (NADP(+)) (EC 1.1.1.86); ketol-acid reductoisomerase [NAD(P)(+)] (EC 1.1.1.383). Genes: LOC107900646 (A0A1U8IUQ4), LOC107930369 (A0A1U8LSD3), LOC107953339 (A0A1U8P1M0)
  (2R)-2,3-dihydroxy-3-methylbutanoate + NADP(+) = (2S)-2-acetolactate + NADPH + H(+) [RHEA:22068]
  (2R,3R)-2,3-dihydroxy-3-methylpentanoate + NADP(+) = (S)-2-ethyl-2-hydroxy-3-oxobutanoate + NADPH + H(+) [RHEA:13493]
Step 3 of 4: dihydroxy-acid dehydratase (EC 4.2.1.9). Genes: LOC107927784 (A0A1U8LIG4)
  (2R)-2,3-dihydroxy-3-methylbutanoate = 3-methyl-2-oxobutanoate + H2O [RHEA:24809]
  (2R,3R)-2,3-dihydroxy-3-methylpentanoate = (S)-3-methyl-2-oxopentanoate + H2O [RHEA:27694]
Step 3 of 4: dihydroxy-acid dehydratase (EC 4.2.1.9). Genes: LOC107897843 (A0A1U8IL92), LOC107914890 (A0A1U8KA91), LOC107957083 (A0A1U8PCH0)
  (2R,3R)-2,3-dihydroxy-3-methylpentanoate = (S)-3-methyl-2-oxopentanoate + H2O [RHEA:27694]
  (2R)-2,3-dihydroxy-3-methylbutanoate = 3-methyl-2-oxobutanoate + H2O [RHEA:24809]

Not placed at a step:
Other members. Genes: LOC107896886 (A0A1U8IHU7), LOC107903474 (A0A1U8J9Y0), LOC107918576 (A0A1U8KRM1), LOC107927325 (A0A1U8LKA4), LOC107940798 (A0A1U8MSC6), LOC107962318 (A0A1U8PSJ5)

Pathway: L-valine biosynthesis (amino-acid biosynthesis) in Gossypium hirsutum.
